# Glycosphingolipid biosynthesis - lacto and neolacto series - Chelonus insularis
KEGG pathway cins00601
Organism: Chelonus insularis (Eukaryotes > Animals > Insects > Hymenoptera)
Projected from a reference pathway through KEGG orthologs, so not all of it need apply to this organism.
Class: Metabolism > Glycan biosynthesis and metabolism

Reactions:
Lc3Cer => Lc4Cer. UDP-D-galactose + Lc3Cer <=> UDP + Lc4Cer (R06006, EC 2.4.1.86). Catalysed by beta-1,3-galactosyltransferase 1: 118071721.
